Organism: Marchantia polymorpha
Source: MapMan bin assignment (MapMan store resource 538)

Genes assigned to this bin (2):
- mapoly0014s0149
- mapoly0033s0138

MapMan bin: Cell wall organisation > pectin > rhamnogalacturonan I > biosynthesis > rhamnosyltransferase (RRT)
Identifier: 21.3.2.1.1
Parent bin: Cell wall organisation > pectin > rhamnogalacturonan I > biosynthesis
